Organism: Xanthobacter tagetidis. Proteins placed by automatic annotation (unreviewed entries).

Sub-pathway: pyridoxal 5'-phosphate from pyridoxine 5'-phosphate
Step 1 of 1: pyridoxal 5'-phosphate synthase (EC 1.4.3.5). Genes: pdxH (D9R14_07870, A0A3L7AJM6)
  pyridoxine 5'-phosphate + O2 = pyridoxal 5'-phosphate + H2O2 [RHEA:15149]
  pyridoxamine 5'-phosphate + O2 + H2O = pyridoxal 5'-phosphate + H2O2 + NH4(+) [RHEA:15817]

Pathway: pyridoxal 5'-phosphate salvage (cofactor metabolism) in Xanthobacter tagetidis.
